Lipid metabolism > lipid degradation > glycerol metabolism > NAD-dependent glycerol-3-phosphate dehydrogenase
Pisum sativum, MapMan bin assignment (PLAZA 5.0)

Identifier: 5.7.4.3
Parent bin: Lipid metabolism > lipid degradation > glycerol metabolism

Genes assigned to this bin (3):
- Psat3g074480
- Psat7g154920
- Psat6g116040
